Na+-translocating Fd:NADH oxidoreductase in Moorella thermoacetica DSM 2955

Genome GCF_001267435.1 (Clostridia); 1 of 6 orthologous groups present.

- RnfC, Na+-translocating ferredoxin:NAD+ oxidoreductase  RNF, RnfC subunit (COG4656; EC 7.2.1.2): MOTHA_RS14295 (WP_011392333.1, 303 aa)
Not found in this genome: RnfA (COG4657), RnfB (COG2878), RnfD (COG4658), RnfE (COG4660), RnfG (COG4659)
